Trehalose biosynthesis in Thermogemmatispora tikiterensis

Class: Glycan biosynthesis. Proteins placed by automatic annotation (unreviewed entries).

Member: trehalose-phosphatase (EC 3.1.3.12). Genes: A4R35_11980 (A0A328VM47)
  alpha,alpha-trehalose 6-phosphate + H2O = alpha,alpha-trehalose + phosphate [RHEA:23420]
